Organism: Pantoea deleyi. Proteins placed by automatic annotation (unreviewed entries).

Member: cysteine desulfurase (EC 2.8.1.7). Genes: iscS (FJW01_07390, A0A506QAU9)
  (sulfur carrier)-H + L-cysteine = (sulfur carrier)-SH + L-alanine [RHEA:43892]

Pathway: iron-sulfur cluster biosynthesis (cofactor biosynthesis) in Pantoea deleyi.
